# KEGG_REGULATOR_OF_TELOMERE_ELONGATION_HELICASE_1

Organism: Populus trichocarpa
Source: PlantGSEA

regulator of telomere elongation helicase 1

Genes (1):
- Potri.001G180200
